One subsystem of AGORA2 Sphingomonas paucimobilis HER1398, a genome-scale metabolic model of Sphingomonas paucimobilis HER1398, version 2.01: 9 reactions and 20 genes.

- 5-amino-1-(5-phospho-D-ribosyl)imidazole + H2O -> 4-Amino-5-hydroxymethyl-2-methylpyrimidine + glycolaldehyde + 0.5 O2 + phosphate in the cytosol. 4-amino-5-hydroxymethyl-2-methylpyrimidine synthetase, encoded by g.210585.CDS.3522.
- 4-Amino-5-hydroxymethyl-2-methylpyrimidine + ATP -> 4-Amino-2-methyl-5-phosphomethylpyrimidine + ADP + H+ in the cytosol. hydroxymethylpyrimidine kinase (ATP) (EC 2.7.1.49), encoded by g.210585.CDS.2799.
- 4-Amino-2-methyl-5-phosphomethylpyrimidine + ATP -> 2-Methyl-4-amino-5-hydroxymethylpyrimidine diphosphate + ADP in the cytosol. phosphomethylpyrimidine kinase (EC 2.7.4.7), encoded by g.210585.CDS.2799.
- 2-Methyl-4-amino-5-hydroxymethylpyrimidine diphosphate + 4-Methyl-5-(2-phosphoethyl)-thiazole + H+ -> Diphosphate + Thiamin monophosphate in the cytosol. thiamine-phosphate diphosphorylase (EC 2.5.1.3), encoded by g.210585.CDS.1941 or g.210585.CDS.3768 or g.210585.CDS.3750.
- ATP + Thiamin monophosphate -> ADP + Thiamine diphosphate in the cytosol. thiamine-phosphate kinase (EC 2.7.4.16), encoded by g.210585.CDS.1226.
- ATP + L-cysteine + 1-deoxy-D-xylulose 5-phosphate + L-tyrosine -> 4-Hydroxy-benzyl alcohol + 4-Methyl-5-(2-phosphoethyl)-thiazole + L-alanine + AMP + CO2 + H2O + H+ + Diphosphate in the cytosol. thiazole phosphate synthesis, encoded by unknown gene and g.210585.CDS.3624 and (g.210585.CDS.3060 or g.210585.CDS.1125) and (g.210585.CDS.2054 or g.210585.CDS.125 or g.210585.CDS.1217 or g.210585.CDS.3585) and unknown gene and g.210585.CDS.3241.
- ATP + Thiamin -> AMP + H+ + Thiamine diphosphate in the cytosol. Thiamin Pyrophosphokinase (Ec 2.7.6.2), encoded by g.210585.CDS.1811.
- H2O + Thiamin -> 4-Amino-5-hydroxymethyl-2-methylpyrimidine + 4-Methyl-5-(2-hydroxyethyl)-thiazole + H+ in the cytosol. thiaminase (EC 3.5.99.2), encoded by g.210585.CDS.2077 or g.210585.CDS.3357 or g.210585.CDS.2035 or g.210585.CDS.1195.
- 4-Methyl-5-(2-hydroxyethyl)-thiazole + ATP -> 4-Methyl-5-(2-phosphoethyl)-thiazole + ADP + H+ in the cytosol. hydroxyethylthiazole kinase (EC 2.7.1.50), encoded by g.210585.CDS.2525.

Genes: g.210585.CDS.3522, g.210585.CDS.2525, g.210585.CDS.2799, g.210585.CDS.3624, g.210585.CDS.3060, g.210585.CDS.1125, g.210585.CDS.2054, g.210585.CDS.125, g.210585.CDS.1217, g.210585.CDS.3585, g.210585.CDS.3241, g.210585.CDS.1811, g.210585.CDS.2077, g.210585.CDS.3357, g.210585.CDS.2035, g.210585.CDS.1195, g.210585.CDS.1226, g.210585.CDS.1941, g.210585.CDS.3768, g.210585.CDS.3750

Subsystem: Thiamine metabolism